EIF5A hypusination in Urocynchramus pylzowi

Class: Protein modification. Proteins placed by automatic annotation (unreviewed entries).

Member: deoxyhypusine monooxygenase (EC 1.14.99.29). Genes: Dohh (UROPYL_R13284, A0A7K5T9U2)
  [eIF5A protein]-deoxyhypusine + AH2 + O2 = [eIF5A protein]-hypusine + A + H2O [RHEA:14101]
